One subsystem of 2518605.3 (emmamglass/ProbioticsAndWomensHealth), a genome-scale metabolic model of Segatella hominis: 4 reactions and 8 genes.
The model file names no subsystems; reactions are grouped by the subsystem or pathway that their identifiers have in BiGG, VMH, KEGG or MetaCyc, so a group may be only a fragment of its pathway.
Gene identifiers with a prefix, such as pib:BBD41_15905, appear to be sequence matches in KEGG and can belong to other species.

- Phosphatidylglycerol + Diglucosyl-diacylglycerol <=> Glycerophosphoglycoglycerolipid + 1,2-Diacyl-sn-glycerol in the cytosol. Phosphatidylglycerol:Membrane-Derived-Oligosaccharide-D-Glucose Glycerophosphotransferase (EC 2.7.8.20), encoded by pib:BBD41_15905 or peo:AS203_09140.
- UDP-glucose + 1,2-Diacyl-sn-glycerol <=> Glcbeta1->3acyl2Gro + UDP in the cytosol. UDPglucose:1,2-diacylglycerol 3-D-glucosyltransferase (EC 2.4.1.157, 2.4.1.336), encoded by taci:TDSAC_1473.
- ATP + 1,2-Diacyl-sn-glycerol <=> 1,2-diacyl-sn-glycerol 3-phosphate + ADP + H+ in the cytosol. ATP:1,2-diacylglycerol 3-phosphotransferase (EC 2.7.1.107), encoded by bfb:VU15_04370 or poc:NCTC13071_01867.
- 2,3-Di-O-acyl-1-O-(6-O-alpha-D-galactosyl-beta-D-galactosyl)-D- glycerol + H2O <=> MGDG + alpha-D-Galactose in the cytosol. Digalactosyl-diacylglycerol galactohydrolase (EC 3.2.1.22), encoded by alus:STSP2_00372 or pfus:ADJ77_05440 or pru:PRU_2514.

Subsystem: Glycerolipid metabolism